# Carbohydrate metabolism > starch metabolism > degradation > maltose metabolism

Organism: Oryza sativa ssp. indica
Source: MapMan bin assignment (PLAZA 5.0)

Carbohydrate metabolism > starch metabolism > degradation > maltose metabolism > cytosolic glucanotransferase (DPE2) (1):
- OsR498G0714902300.01

Carbohydrate metabolism > starch metabolism > degradation > maltose metabolism > cytosolic alpha-glucan phosphorylase (1):
- OsR498G0102345000.01

Identifier: 3.2.3.5
Parent bin: Carbohydrate metabolism > starch metabolism > degradation
Child terms with annotated genes: Carbohydrate metabolism > starch metabolism > degradation > maltose metabolism > cytosolic glucanotransferase (DPE2) (1); Carbohydrate metabolism > starch metabolism > degradation > maltose metabolism > cytosolic alpha-glucan phosphorylase (1)
